ABC transporters - Rhodopirellula baltica
KEGG pathway rba02010
Organism: Rhodopirellula baltica (Prokaryotes > Bacteria > Planctomycetota > Rhodopirellula)
Derived from the reference map by orthology, which does not show that the pathway is active here.
Class: Environmental Information Processing > Membrane transport

The ATP-binding cassette (ABC) transporters form one of the largest known protein families, and are widespread in bacteria, archaea, and eukaryotes. They couple ATP hydrolysis to active transport of a wide variety of substrates such as ions, sugars, lipids, sterols, peptides, proteins, and drugs. The structure of a prokaryotic ABC transporter usually consists of three components; typically two integral membrane proteins each having six transmembrane segments, two peripheral proteins that bind and hydrolyze ATP, and a periplasmic (or lipoprotein) substrate-binding protein. Many of the genes for the three components form operons as in fact observed in many bacterial and archaeal genomes. On the other hand, in a typical eukaryotic ABC transporter, the membrane spanning protein and the ATP-binding protein are fused, forming a multi-domain protein with the membrane-spanning domain (MSD) and the nucleotide-binding domain (NBD).

## Interactions and regulation (reference wiring, genes placed by orthology)
  Key: -> activation, -| inhibition, => induced expression, =| repressed expression, --- binding, -+- dissociation, ..> indirect effect, -/- lost interaction, ... state change.
  Orthophosphate is linked to the complex of pstB + pstA + pstC + sphX (relation type not given)
  Nitrate/Nitrite/Cyanate is linked to the complex of nrtD + nrtC + nrtB (relation type not given)
  Sodium cation is linked to the complex of natA/RB6469 [natA] + natB (relation type not given)
  Fe3+ is linked to the complex of RB8828 [afuB] + RB531 [afuA] (relation type not given)
  Lipoprotein is linked to the complex of lolD + lolC (relation type not given)
  Lipopolysaccharide is linked to the complex of RB5152 [lptB] + RB2209 [lptG] + RB5826 [lptF] (relation type not given)
  Maltose/Maltodextrin is linked to RB7903 [malK] (relation type not given)
  Galactose oligosaccharide/Cyclomaltodextrin/Maltodextrin is linked to RB7903 [malK] (relation type not given)
  Mannitol/D-Sorbitol is linked to RB7903 [malK] (relation type not given)
  Oligopeptide is linked to the complex of oppF + oppD + oppC + oppB + oppA (relation type not given)
  alpha,alpha-Trehalose/Maltose is linked to RB7903 [malK] (relation type not given)
  Phospholipid is linked to the complex of RB7134 [mlaF] + RB7135 [mlaE] + RB7131 [mlaD] (relation type not given)
  Zinc cation/Manganese/Fe2+ is linked to the complex of mntA + mntB + mtsA (relation type not given)
  AI-2/D-Ribose/D-Xylose is linked to the complex of rbsA + rbsC + rbsB/RB10898 [rbsB] (relation type not given)

## Genes
  nrtC (RB370): nitrate transport ATP-binding protein [K15576]
  nrtB (RB372): nitrate transport permease protein [K15577]
  nrtC (RB373): nitrate transport ATP-binding protein [K15578; EC 7.3.2.4]
  nrtD (RB374): nitrate transport ATP-binding protein [K15579]
  RB531: iron (III) transport system (iron (III)-binding protein) [K02012]
  RB8828: similar to amino-acid ABC transporter permease protein Y4TF [K02011]
  RB7903: conserved hypothetical protein-putative ABC transporter [K10111; EC 7.5.2.-]
  RB7131: hypothetical protein [K02067]
  RB7135: probable permease of ABC transporter [K02066]
  RB7134: ABC transporter, ATP-binding protein [K02065]
  rbsB (RB3493): ribose ABC transporter, periplasmic ribose-binding protein rbsB [K10439]
  rbsB (RB5973): D-ribose-binding periplasmic protein [K10439]
  rbsB (RB7314): bifunctional carbohydrate binding and transport protein [K10439]
  RB10898: sugar ABC transporter, periplasmic sugar-binding protein [K10439]
  rbsC (RB3497): ribose transport system permease protein rbsC [K10440]
  rbsC (RB5971): ribose transport system permease protein RbsC [K10440]
  rbsC (RB1074): ribose transport system permease protein [K10440]
  rbsC (RB9384): ribose ABC transporter permease protein [K10440]
  rbsA (RB3496): ribose ABC transporter, ATP-binding protein rbsA [K10441; EC 7.5.2.7]
  rbsA (RB5972): ribose transport ATP-binding protein RbsA [K10441; EC 7.5.2.7]
  rbsA (RB10181): ribose transport ATP-binding protein rbsA [K10441; EC 7.5.2.7]
  rbsA (RB9385): putative ATP-binding protein of ribose ABC transport system [K10441; EC 7.5.2.7]
  rbsD (RB3491): high affinity ribose transport protein rbsD [K06726; EC 5.4.99.62]
  sphX (RB7215): phosphate ABC transporter, periplasmic phosphate-binding protein [K02040]
  pstC (RB7213): phosphate ABC transporter (permease) [K02037]
  pstA (RB7212): phosphate ABC transporter (permease) [K02038]
  pstB (RB7211): probable phosphate transport ATP-binding protein PSTB [K02036; EC 7.3.2.1]
  oppA (RB12862): oligopeptide-binding protein OppA [K15580]
  oppB (RB12861): oligopeptide transport system permease protein OppB [K15581]
  oppC (RB12860): oligopeptide transport system permease protein OppC [K15582]
  oppD (RB12859): oligopeptide transport ATP-binding protein OppD [K15583]
  oppF (RB12858): oligopeptide transport ATP-binding protein OppF [K10823]
  mtsA (RB12440): manganese ABC transporter substrate binding protein [K11707]
  mntB (RB12437): manganese ABC transporter permease protein [K11708]
  mntB (RB12436): manganese ABC transporter permease protein [K11709]
  mntA (RB12438): manganese transport system ATP-binding protein [K11710; EC 7.2.2.5]
  natB (RB7634): probable sodium extrusion protein NatB [K09696]
  natB (RB6470): probable sodium extrusion protein NatB [K09696]
  natA (RB7633): ABC transporter (ATP-binding protein)-putative sodium extrusion ABC transporter [K09697; EC 7.2.2.4]
  RB6469: sodium ABC transporter ATP-binding protein [K09697; EC 7.2.2.4]
  lolC (RB6881): probable lipoprotein releasing system transmembrane protein LolC [K09808]
  lolD (RB1517): lipoprotein releasing system ATP-binding protein lolD [K09810; EC 7.6.2.-]
  lolD (RB6883): lipoprotein releasing system ATP-binding protein LolD [K09810; EC 7.6.2.-]
  RB5826: conserved hypothetical protein-putative permease [K07091]
  RB2209: hypothetical protein-signal peptide and transmembrane prediction [K11720]
  RB5152: ABC transporter, ATP-binding protein [K06861; EC 7.5.2.5]
  RB10081: ABC transporter (ATP-binding protein) homolog ygaD [K11085; EC 7.5.2.6]
  RB9611: ABC transporter, ATP-binding protein [K05685; EC 7.6.2.-]
  syrD (RB9612): ATP-binding protein syrD-ATP binding protein of ABC-type transporter [K06160]
